Pathway: Glutathione metabolism - Amycolatopsis methanolica
KEGG pathway amq00480
Organism: Amycolatopsis methanolica (Prokaryotes > Bacteria > Actinomycetota > Amycolatopsis)
Derived from the reference map by orthology, which does not show that the pathway is active here.
Class: Metabolism > Metabolism of other amino acids

## Reactions
  L-Glutamate => gamma-L-Glutamyl-L-cysteine. ATP + L-Glutamate + L-Cysteine <=> ADP + Orthophosphate + gamma-L-Glutamyl-L-cysteine (R00894, EC 6.3.2.2). Catalysed by glutamate---cysteine ligase: gshA (AMETH_3011); glutamate---cysteine ligase / carboxylate-amine ligase: ybdK (AMETH_4912), ybdK (AMETH_5586).
  5-Oxoproline => L-Glutamate. ATP + 5-Oxoproline + 2 H2O <=> ADP + Orthophosphate + L-Glutamate (R00251, EC 3.5.2.9). Catalysed by 5-oxoprolinase (ATP-hydrolysing) subunit A: AMETH_1427, AMETH_5491.
  Glutathione => Glutathione disulfide. Hydrogen peroxide + 2 Glutathione <=> Glutathione disulfide + 2 H2O (R00274, EC 1.11.1.9). Catalysed by glutathione peroxidase: AMETH_4199.
  Glutathione => Cys-Gly + L-Glutamate. Glutathione + H2O <=> Cys-Gly + L-Glutamate (R00494, EC 3.4.19.13). Catalysed by gamma-glutamyltranspeptidase / glutathione hydrolase: ggt2 (AMETH_2197), AMETH_4134, ggt (AMETH_2720), AMETH_6042.
  Cys-Gly => Glycine + L-Cysteine. Cys-Gly + H2O <=> L-Cysteine + Glycine (R00899, EC 3.4.11.1, 3.4.11.2). Catalysed by leucyl aminopeptidase: pepA (AMETH_0951), pepB (AMETH_5140); aminopeptidase N: pepN (AMETH_4533), pepN (AMETH_1695).
  Glutathione + L-Amino acid => (5-L-Glutamyl)-L-amino acid + Cys-Gly. Glutathione + L-Amino acid <=> Cys-Gly + (5-L-Glutamyl)-L-amino acid (R01262, EC 2.3.2.2). Catalysed by gamma-glutamyltranspeptidase / glutathione hydrolase: ggt2, AMETH_4134, ggt, AMETH_6042.
  R-S-Glutathione => R-S-Cysteinylglycine + L-Glutamate. R-S-Glutathione + H2O <=> R-S-Cysteinylglycine + L-Glutamate (R03916, EC 2.3.2.2). Catalysed by gamma-glutamyltranspeptidase / glutathione hydrolase: ggt2, AMETH_4134, ggt, AMETH_6042.
  R-S-Cysteinylglycine => S-Substituted L-cysteine + Glycine. R-S-Cysteinylglycine + H2O <=> S-Substituted L-cysteine + Glycine (R04951, EC 3.4.11.1, 3.4.11.2). Catalysed by leucyl aminopeptidase: pepA, pepB; aminopeptidase N: pepN.
  NADP+ => NADPH. Isocitrate + NADP+ <=> 2-Oxoglutarate + CO2 + NADPH + H+ (R00267, EC 1.1.1.42). Catalysed by isocitrate dehydrogenase: icd (AMETH_0794).
  NADP+ => NADPH. 6-Phospho-D-gluconate + NADP+ <=> D-Ribulose 5-phosphate + CO2 + NADPH + H+ (R01528, EC 1.1.1.44). Catalysed by 6-phosphogluconate dehydrogenase: gnd (AMETH_0006).
  NADP+ => NADPH. beta-D-Glucose 6-phosphate + NADP+ <=> D-Glucono-1,5-lactone 6-phosphate + NADPH + H+ (R02736, EC 1.1.1.363, 1.1.1.49). Catalysed by glucose-6-phosphate 1-dehydrogenase: zwf (AMETH_4095).
  L-Ornithine => Putrescine. L-Ornithine <=> Putrescine + CO2 (R00670, EC 4.1.1.17). Catalysed by ornithine decarboxylase: speC (AMETH_4873).
  Putrescine => Spermidine. S-Adenosylmethioninamine + Putrescine <=> 5'-Methylthioadenosine + Spermidine (R01920, EC 2.5.1.16). Catalysed by spermidine synthase: speE (AMETH_4875).
  Cadaverine => Aminopropylcadaverine. S-Adenosylmethioninamine + Cadaverine <=> 5'-Methylthioadenosine + Aminopropylcadaverine (R08359, EC 2.5.1.16). Catalysed by spermidine synthase: speE.
